# Amino acid metabolism > biosynthesis > aspartate family > aspartate-derived amino acids > methionine > salvage pathway > methylthioribose-1-phosphate isomerase (MTI)

Organism: Glycine max
Source: MapMan bin assignment (PLAZA 5.0)

Genes assigned to this bin (2):
- Glyma.15G178566
- LOC100799311 (methylthioribose-1-phosphate isomerase-like)

Identifier: 4.1.2.2.6.4.3
Parent bin: Amino acid metabolism > biosynthesis > aspartate family > aspartate-derived amino acids > methionine > salvage pathway
